EMBL GEMs Vulcanibacillus modesticaldus BR: Oxidative Phosphorylation
Organism: Vulcanibacillus modesticaldus BR
9 reactions and 7 genes.
The model file names no subsystems; reactions are grouped by the subsystem or pathway that their identifiers have in BiGG, VMH, KEGG or MetaCyc, so a group may be only a fragment of its pathway.

- Glycerol 3-phosphate + Ubiquinone-8 -> Dihydroxyacetone phosphate + Ubiquinol-8 in the cytosol. Glycerol-3-phosphate dehydrogenase (ubiquinone-8), encoded by WP_069656766.1 and WP_069656767.1.
- Glycerol 3-phosphate + Menaquinone 8 -> Dihydroxyacetone phosphate + Menaquinol 8 in the cytosol. Glycerol-3-phosphate dehydrogenase (menaquinone-8), encoded by WP_069656766.1 and WP_069656767.1.
- 2-Demethylmenaquinone 8 + Glycerol 3-phosphate -> 2-Demethylmenaquinol 8 + Dihydroxyacetone phosphate in the cytosol. Glycerol-3-phosphate dehydrogenase (demethylmenaquinone-8) (EC 1.1.99.5), encoded by WP_069656766.1 and WP_069656767.1.
- H+ + Menaquinone 8 + NADH -> Menaquinol 8 + NAD+ in the cytosol. NADH dehydrogenase (menaquinone-8 & 0 protons), encoded by WP_069656129.1.
- H+ + NADH + Ubiquinone-8 -> NAD+ + Ubiquinol-8 in the cytosol. NADH dehydrogenase (ubiquinone-8 ), encoded by WP_069656305.1.
- H+ + Menaquinone 8 + NADPH -> Menaquinol 8 + NADP+ in the cytosol. NADPH Quinone Reductase (Menaquinone-8), encoded by WP_069656129.1.
- H+ + NADPH + Oxidized thioredoxin -> NADP+ + Reduced thioredoxin in the cytosol. Thioredoxin reductase (NADPH) (EC 1.8.1.9), encoded by WP_069656745.1 or WP_069657309.1 or WP_084024500.1.
- 2 H+ [cytosol] + 2 Ferricytochrome c [cytosol] + Ubiquinol [cytosol] -> 2 H+ [extracellular space] + 2 Ferrocytochrome c C42H53FeN8O6S2 [cytosol] + Ubiquinone [cytosol]. CYO1a, no gene assigned.
- 0.5 O2 + 2 Ferrocytochrome c C42H53FeN8O6S2 -> H2O + 2 Ferricytochrome c in the cytosol. CYO1b, no gene assigned.

Genes: WP_069656766.1, WP_069656767.1, WP_069656129.1, WP_069656305.1, WP_069656745.1, WP_069657309.1, WP_084024500.1